O-Antigen repeat unit biosynthesis - Alteromonas ulvae
KEGG pathway auv00542
Organism: Alteromonas ulvae (Prokaryotes > Bacteria > other Gammaproteobacteria > Alteromonas)
Projected from a reference pathway through KEGG orthologs, so not all of it need apply to this organism.
Only part of this genome's gene assignments is listed here.
Class: Metabolism > Glycan biosynthesis and metabolism

## Genes
  wecA (ACOJR9_04670): (GenBank) UDP-N-acetylglucosamine--undecaprenyl-phosphate N-acetylglucosaminephosphotransferase [K02851; EC 2.7.8.33, 2.7.8.35]
